Thiamine metabolism in Clostridium fungisolvens
Subsystem of Clostridium_fungisolvens_TW1 (FreilichLab/Supplementary_methanogenesis), a genome-scale metabolic model of Clostridium fungisolvens. It holds 8 reactions and 9 genes.
The model file names no subsystems; reactions are grouped by the subsystem or pathway that their identifiers have in BiGG, VMH, KEGG or MetaCyc, so a group may be only a fragment of its pathway.

reaction | equation | compartment | EC | gene rule | PMID
Thiamin hydrolase | H2O + Thiamin => 4-Methyl-5--2-hydroxyethyl-thiazole + Toxopyrimidine + H+ | cytosol_0 | 3.5.99.2 | fig_6666666_901739_peg_4048 | -
ATP:4-amino-5-hydroxymethyl-2-methylpyrimidine 5-phosphotransferase | Toxopyrimidine + ATP <=> 4-Amino-5-phosphomethyl-2-methylpyrimidine + ADP | cytosol_0 | 2.7.1.49 | fig_6666666_901739_peg_392 | -
ATP:4-amino-2-methyl-5-phosphomethylpyrimidine phosphotransferase | ATP + 4-Amino-5-phosphomethyl-2-methylpyrimidine <=> 4-Amino-2-methyl-5-diphosphomethylpyrimidine + ADP | cytosol_0 | 2.7.4.7 | fig_6666666_901739_peg_392 | -
2 methyl 4 amino 5 hydroxymethylpyrimidine diphosphate 4 methyl 5 2 phosphoethyl thiazole 2 methyl 4 aminopyridine 5 methenyltransferase | 4-Amino-2-methyl-5-diphosphomethylpyrimidine + H+ + 4-Methyl-5--2-phosphoethyl-thiazole <=> Thiamine phosphate + PPi | cytosol_0 | 2.5.1.3 | fig_6666666_901739_peg_1659 or fig_6666666_901739_peg_3515 | -
ATP:thiamin-phosphate phosphotransferase | Thiamine phosphate + ATP <=> TPP + ADP | cytosol_0 | 2.7.4.16 | fig_6666666_901739_peg_3067 | -
ATP thiamine diphosphotransferase | ATP + Thiamin <=> AMP + TPP | cytosol_0 | 2.7.6.2 | fig_6666666_901739_peg_2064 | -
ATP:4-methyl-5-(2-hydroxyethyl)-thiazole 2-phosphotransferase | 4-Methyl-5--2-hydroxyethyl-thiazole + ATP <=> 4-Methyl-5--2-phosphoethyl-thiazole + ADP | cytosol_0 | 2.7.1.50 | fig_6666666_901739_peg_1658 | -
1-Deoxy-D-xylulose-5-phosphate pyruvate-lyase (carboxylating) | Glyceraldehyde3-phosphate + H+ + Pyruvate => CO2 + 1-deoxy-D-xylulose5-phosphate | cytosol_0 | 2.2.1.7 | fig_6666666_901739_peg_2808 or fig_6666666_901739_peg_3344 | -

Genes: fig_6666666_901739_peg_392, fig_6666666_901739_peg_1659, fig_6666666_901739_peg_3515, fig_6666666_901739_peg_4048, fig_6666666_901739_peg_1658, fig_6666666_901739_peg_3067, fig_6666666_901739_peg_2064, fig_6666666_901739_peg_2808, fig_6666666_901739_peg_3344